Organism: Streptomyces smaragdinus. Proteins placed by automatic annotation (unreviewed entries).

Sub-pathway: FAD from FMN
Step 1 of 1: FAD synthase (EC 2.7.7.2); riboflavin kinase (EC 2.7.1.26). Genes: ribF (SRB5_70550, A0A7K0CV48)
  FMN + ATP + H(+) = FAD + diphosphate [RHEA:17237]
  riboflavin + ATP = FMN + ADP + H(+) [RHEA:14357]

Pathway: FAD biosynthesis (cofactor biosynthesis) in Streptomyces smaragdinus.
